L-methionine biosynthesis via salvage pathway in Pseudooceanicola marinus

Class: Amino-acid biosynthesis. Proteins placed by automatic annotation (unreviewed entries).

Sub-pathway: S-methyl-5-thio-alpha-D-ribose 1-phosphate from S-methyl-5'-thioadenosine (phosphorylase route)
Step 1 of 1: S-methyl-5'-thioadenosine phosphorylase (EC 2.4.2.28). Genes: mtnP (PSM7751_01579, A0A1X6Z2B0)
  S-methyl-5'-thioadenosine + phosphate = 5-(methylsulfanyl)-alpha-D-ribose 1-phosphate + adenine [RHEA:11852]
